CDP-diacylglycerol biosynthesis in Megalodesulfovibrio gigas DSM 1382 = ATCC 19364

Class: Phospholipid metabolism. Proteins placed by automatic annotation (unreviewed entries).

Sub-pathway: CDP-diacylglycerol from sn-glycerol 3-phosphate
Step 2 of 3: 1-acylglycerol-3-phosphate O-acyltransferase (EC 2.3.1.51). Genes: DGI_1595 (T2GBB4)
  a 1-acyl-sn-glycero-3-phosphate + an acyl-CoA = a 1,2-diacyl-sn-glycero-3-phosphate + CoA [RHEA:19709]
Step 3 of 3: phosphatidate cytidylyltransferase (EC 2.7.7.41). Genes: DGI_3409 (T2GGE8)
  a 1,2-diacyl-sn-glycero-3-phosphate + CTP + H(+) = a CDP-1,2-diacyl-sn-glycerol + diphosphate [RHEA:16229]
